MEIS3: predicted functional interactions
Reactome functional interaction network. Organism: Homo sapiens.

- MEIS3 has a predicted functional interaction (classifier score) with PBX4 (0.97).